O-Antigen nucleotide sugar biosynthesis - Methylomarinum roseum
KEGG pathway mech00541
Organism: Methylomarinum roseum (Prokaryotes > Bacteria > other Gammaproteobacteria > Methylomarinum)
Projected from a reference pathway through KEGG orthologs, so not all of it need apply to this organism.
Class: Metabolism > Glycan biosynthesis and metabolism

## ADP-LDmanHep biosynthesis, sedoheptulose-7P => ADP-LDmanHep (module M00064, complete in this genome)
(1) Sedoheptulose 7-phosphate <=> D-glycero-beta-D-manno-Heptose 7-phosphate (R05645, EC 5.3.1.28). Catalysed by D-sedoheptulose 7-phosphate isomerase: Q9L42_006270.
(2) D-glycero-beta-D-manno-Heptose 7-phosphate => D-glycero-beta-D-manno-Heptose 1,7-bisphosphate. ATP + D-glycero-beta-D-manno-Heptose 7-phosphate <=> ADP + D-glycero-beta-D-manno-Heptose 1,7-bisphosphate (R05646, EC 2.7.1.167). Catalysed by D-beta-D-heptose 7-phosphate kinase / D-beta-D-heptose 1-phosphate adenosyltransferase: hldE (Q9L42_001425).
(3) D-glycero-beta-D-manno-Heptose 1,7-bisphosphate => D-glycero-beta-D-manno-Heptose 1-phosphate. D-glycero-beta-D-manno-Heptose 1,7-bisphosphate + H2O <=> D-glycero-beta-D-manno-Heptose 1-phosphate + Orthophosphate (R05647, EC 3.1.3.82). Catalysed by D-glycero-D-manno-heptose 1,7-bisphosphate phosphatase: gmhB (Q9L42_006590).
(4) D-glycero-beta-D-manno-Heptose 1-phosphate => ADP-D-glycero-beta-D-manno-heptose. ATP + D-glycero-beta-D-manno-Heptose 1-phosphate <=> Diphosphate + ADP-D-glycero-beta-D-manno-heptose (R05644, EC 2.7.7.70). Catalysed by D-beta-D-heptose 7-phosphate kinase / D-beta-D-heptose 1-phosphate adenosyltransferase: hldE.
(5) ADP-D-glycero-beta-D-manno-heptose <=> ADP-L-glycero-beta-D-manno-heptose (R05176, EC 5.1.3.20). Catalysed by ADP-L-glycero-D-manno-heptose 6-epimerase: rfaD (Q9L42_018485).

## CMP-KDO biosynthesis, ribulose-5P => CMP-KDO (module M00063, complete in this genome)
(1) D-Ribulose 5-phosphate <=> D-Arabinose 5-phosphate. D-Arabinose 5-phosphate <=> D-Ribulose 5-phosphate (R01530, EC 5.3.1.13). Catalysed by arabinose-5-phosphate isomerase: Q9L42_007380.
(2) D-Arabinose 5-phosphate => 3-Deoxy-D-manno-octulosonate 8-phosphate. 3-Deoxy-D-manno-octulosonate 8-phosphate + Orthophosphate <=> Phosphoenolpyruvate + D-Arabinose 5-phosphate + H2O (R03254, EC 2.5.1.55). Catalysed by 2-dehydro-3-deoxyphosphooctonate aldolase (KDO 8-P synthase): kdsA (Q9L42_010090).
(3) 3-Deoxy-D-manno-octulosonate 8-phosphate => 3-Deoxy-D-manno-octulosonate. 3-Deoxy-D-manno-octulosonate 8-phosphate + H2O <=> 3-Deoxy-D-manno-octulosonate + Orthophosphate (R03350, EC 3.1.3.45). Catalysed by 3-deoxy-D-manno-octulosonate 8-phosphate phosphatase (KDO 8-P phosphatase): kdsC (Q9L42_007385).
(4) 3-Deoxy-D-manno-octulosonate => CMP-3-deoxy-D-manno-octulosonate. CTP + 3-Deoxy-D-manno-octulosonate <=> Diphosphate + CMP-3-deoxy-D-manno-octulosonate (R03351, EC 2.7.7.38). Catalysed by 3-deoxy-manno-octulosonate cytidylyltransferase (CMP-KDO synthetase): kdsB (Q9L42_013165).

## dTDP-L-Rha biosynthesis, Glc-1P => dTDP-L-Rha (module M00793, complete in this genome)
(1) D-Glucose 1-phosphate => dTDP-glucose. dTTP + D-Glucose 1-phosphate <=> Diphosphate + dTDP-glucose (R02328, EC 2.7.7.24). Catalysed by glucose-1-phosphate thymidylyltransferase: rfbA (Q9L42_003020), rfbA (Q9L42_009405).
(2) dTDP-glucose => dTDP-4-oxo-6-deoxy-D-glucose. dTDP-glucose <=> dTDP-4-oxo-6-deoxy-D-glucose + H2O (R06513, EC 4.2.1.46). Catalysed by dTDP-glucose 4,6-dehydratase: rfbB (Q9L42_003030), rfbB (Q9L42_009400).
(3) dTDP-4-oxo-6-deoxy-D-glucose <=> dTDP-4-dehydro-beta-L-rhamnose (R06514, EC 5.1.3.13). Catalysed by dTDP-4-dehydrorhamnose 3,5-epimerase: rfbC (Q9L42_000745), rfbC (Q9L42_003015), rfbC (Q9L42_009410).
(4) dTDP-4-dehydro-beta-L-rhamnose => dTDP-L-rhamnose. dTDP-L-rhamnose + NADP+ <=> dTDP-4-dehydro-beta-L-rhamnose + NADPH + H+ (R02777, EC 1.1.1.133). Catalysed by dTDP-4-dehydrorhamnose reductase: Q9L42_002950, rfbD (Q9L42_003025), rfbD (Q9L42_009415).

## UDP-QuiNAc biosynthesis, UDP-GlcNAc => UDP-QuiNAc (module M01009, complete in this genome)
(1) UDP-N-acetyl-alpha-D-glucosamine => UDP-2-acetamido-4-dehydro-2,6-dideoxyglucose. UDP-N-acetyl-alpha-D-glucosamine <=> UDP-2-acetamido-4-dehydro-2,6-dideoxyglucose + H2O (R10266, EC 4.2.1.135). Catalysed by UDP-N-acetylglucosamine 4,6-dehydratase: Q9L42_002915.
(2) UDP-2-acetamido-4-dehydro-2,6-dideoxyglucose => UDP-2-acetamido-2,6-dideoxy-alpha-D-glucose. UDP-2-acetamido-4-dehydro-2,6-dideoxyglucose + NADPH + H+ <=> UDP-2-acetamido-2,6-dideoxy-alpha-D-glucose + NADP+ (R12556, EC 1.1.1.426). Catalysed by UDP-N-acetyl-alpha-D-quinovosamine dehydrogenase: Q9L42_002975. Alternatively: UDP-2-acetamido-4-dehydro-2,6-dideoxyglucose + NADH + H+ <=> UDP-2-acetamido-2,6-dideoxy-alpha-D-glucose + NAD+ (R12760, EC 1.1.1.426). Catalysed by UDP-N-acetyl-alpha-D-quinovosamine dehydrogenase: Q9L42_002975.

## GDP-L-Fuc biosynthesis, GDP-Man => GDP-L-Fuc (module M01016, complete in this genome)
(1) GDP-mannose => GDP-4-dehydro-6-deoxy-D-mannose. GDP-mannose <=> GDP-4-dehydro-6-deoxy-D-mannose + H2O (R00888, EC 4.2.1.47). Catalysed by GDPmannose 4,6-dehydratase: gmd (Q9L42_011495).
(2) GDP-4-dehydro-6-deoxy-D-mannose => GDP-L-fucose. GDP-L-fucose + NADP+ <=> GDP-4-dehydro-6-deoxy-D-mannose + NADPH + H+ (R05692, EC 1.1.1.271). Catalysed by GDP-L-fucose synthase: Q9L42_011500.

## UDP-ManNAcA biosynthesis, UDP-GlcNAc => UDP-ManNAcA (module M01014, complete in this genome)
(1) UDP-N-acetyl-alpha-D-glucosamine <=> UDP-N-acetyl-D-mannosamine (R00420, EC 5.1.3.14). Catalysed by UDP-N-acetylglucosamine 2-epimerase (non-hydrolysing): wecB (Q9L42_010750).
(2) UDP-N-acetyl-D-mannosamine => UDP-N-acetyl-D-mannosaminouronate. UDP-N-acetyl-D-mannosamine + 2 NAD+ + H2O <=> UDP-N-acetyl-D-mannosaminouronate + 2 NADH + 2 H+ (R03317, EC 1.1.1.336). Catalysed by UDP-N-acetyl-D-mannosaminuronic acid dehydrogenase: wecC (Q9L42_010755).

## CDP-Abe biosynthesis, Glc-1P => CDP-Abe (module M01030, partly present)
(1) D-Glucose 1-phosphate <=> CDP-glucose. CTP + D-Glucose 1-phosphate <=> Diphosphate + CDP-glucose (R00956, EC 2.7.7.33). Catalysed by glucose-1-phosphate cytidylyltransferase: rfbF (Q9L42_000765).
(2) CDP-glucose => CDP-4-dehydro-6-deoxy-D-glucose. CDP-glucose <=> CDP-4-dehydro-6-deoxy-D-glucose + H2O (R02426, EC 4.2.1.45). Catalysed by CDP-glucose 4,6-dehydratase: rfbG (Q9L42_000760).
(3) CDP-4-dehydro-6-deoxy-D-glucose => CDP-4-dehydro-3,6-dideoxy-D-glucose. CDP-4-dehydro-3,6-dideoxy-D-glucose + NAD+ + H2O <=> CDP-4-dehydro-6-deoxy-D-glucose + NADH + H+ (R03391, EC 1.17.1.1). Catalysed by CDP-4-dehydro-6-deoxyglucose reductase, E1: rfbH (Q9L42_000750). Alternatively: CDP-4-dehydro-3,6-dideoxy-D-glucose + NADP+ + H2O <=> CDP-4-dehydro-6-deoxy-D-glucose + NADPH + H+ (R03392, EC 1.17.1.1). Catalysed by CDP-4-dehydro-6-deoxyglucose reductase, E1: rfbH.
(4) CDP-4-dehydro-3,6-dideoxy-D-glucose => CDP-abequose. Reaction R08711. No gene is listed for this step.

## UDP-L-FucNAc biosynthesis, UDP-GlcNAc => UDP-L-FucNAc (module M00923, partly present)
(1) UDP-N-acetyl-alpha-D-glucosamine => UDP-2-acetamido-2,6-dideoxy-beta-L-arabino-hexos-4-ulose. UDP-N-acetyl-alpha-D-glucosamine <=> UDP-2-acetamido-2,6-dideoxy-beta-L-arabino-hexos-4-ulose + H2O (R09697, EC 4.2.1.115). Catalysed by UDP-N-acetylglucosamine 4,6-dehydratase: Q9L42_002945.
(2) UDP-2-acetamido-2,6-dideoxy-beta-L-arabino-hexos-4-ulose => UDP-2-acetamido-2,6-dideoxy-beta-L-lyxo-4-hexulose. Reaction R12553. No gene is listed for this step.
(3) UDP-2-acetamido-2,6-dideoxy-beta-L-lyxo-4-hexulose => UDP-2-acetamido-2,6-dideoxy-beta-L-talose. Reaction R12552. No gene is listed for this step.
(4) UDP-2-acetamido-2,6-dideoxy-beta-L-talose <=> UDP-N-acetyl-beta-L-fucosamine (R10676, EC 5.1.3.28). Catalysed by UDP-N-acetyl-L-fucosamine synthase: wecB (Q9L42_002930).

## GDP-DDmanHep biosynthesis, sedoheptulose-7P => GDP-DDmanHep (module M01028, partly present)
(1) Sedoheptulose 7-phosphate <=> D-glycero-alpha-D-manno-Heptose 7-phosphate (R09769, EC 5.3.1.28). Catalysed by D-sedoheptulose 7-phosphate isomerase: Q9L42_006270.
(2) D-glycero-alpha-D-manno-Heptose 7-phosphate => D-glycero-alpha-D-manno-Heptose 1,7-bisphosphate. Reaction R09770. No gene is listed for this step.
(3) D-glycero-alpha-D-manno-Heptose 1,7-bisphosphate => D-glycero-alpha-D-manno-Heptose 1-phosphate. D-glycero-alpha-D-manno-Heptose 1,7-bisphosphate + H2O <=> D-glycero-alpha-D-manno-Heptose 1-phosphate + Orthophosphate (R09771, EC 3.1.3.83). Catalysed by D-glycero-D-manno-heptose 1,7-bisphosphate phosphatase: gmhB.
(4) D-glycero-alpha-D-manno-Heptose 1-phosphate => GDP-D-glycero-alpha-D-manno-heptose. Reaction R09772. No gene is listed for this step.

## UDP-GalNAcA biosynthesis, UDP-GlcNAc => UDP-GalNAcA (module M01036, partly present)
(1) UDP-N-acetyl-alpha-D-glucosamine => UDP-N-acetyl-2-amino-2-deoxy-D-glucuronate. UDP-N-acetyl-alpha-D-glucosamine + 2 NAD+ + H2O <=> UDP-N-acetyl-2-amino-2-deoxy-D-glucuronate + 2 NADH + 2 H+ (R00421, EC 1.1.1.136). Catalysed by UDP-N-acetyl-D-glucosamine/UDP-N-acetyl-D-galactosamine dehydrogenase: tviB (Q9L42_010760).
(2) UDP-N-acetyl-2-amino-2-deoxy-D-glucuronate <=> UDP-N-acetyl-D-galactosaminuronic acid. Reaction R08706. No gene is listed for this step.
(3) From the substrate of step 1: UDP-N-acetyl-alpha-D-glucosamine => UDP-N-acetyl-D-galactosamine. Reaction R00418. No gene is listed for this step.
(4) UDP-N-acetyl-D-galactosamine => UDP-N-acetyl-D-galactosaminuronic acid. UDP-N-acetyl-D-galactosamine + 2 NAD+ + H2O <=> UDP-N-acetyl-D-galactosaminuronic acid + 2 NADH + 2 H+ (R06894, EC 1.1.1.-). Catalysed by UDP-N-acetyl-D-glucosamine/UDP-N-acetyl-D-galactosamine dehydrogenase: tviB.

## Further reactions
- UDP-glucose => UDP-glucuronate. UDP-glucose + H2O + 2 NAD+ <=> UDP-glucuronate + 2 NADH + 2 H+ (R00286, EC 1.1.1.22). Catalysed by UDPglucose 6-dehydrogenase: Q9L42_010850.
- D-Mannose 1-phosphate <=> GDP-mannose. GTP + D-Mannose 1-phosphate <=> Diphosphate + GDP-mannose (R00885, EC 2.7.7.13). Catalysed by mannose-1-phosphate guanylyltransferase / mannose-6-phosphate isomerase: Q9L42_003080.
- D-Glucose 1-phosphate <=> UDP-glucose. UTP + D-Glucose 1-phosphate <=> Diphosphate + UDP-glucose (R00289, EC 2.7.7.9). Catalysed by UTP--glucose-1-phosphate uridylyltransferase: galU (Q9L42_017015).
- N-Acetyl-alpha-D-glucosamine 1-phosphate => UDP-N-acetyl-alpha-D-glucosamine. UTP + N-Acetyl-alpha-D-glucosamine 1-phosphate <=> Diphosphate + UDP-N-acetyl-alpha-D-glucosamine (R00416, EC 2.7.7.23). Catalysed by bifunctional UDP-N-acetylglucosamine pyrophosphorylase / glucosamine-1-phosphate N-acetyltransferase: glmU (Q9L42_003930).

## Modules complete in this genome
- CMP-KDO biosynthesis, ribulose-5P => CMP-KDO (M00063)
- ADP-LDmanHep biosynthesis, sedoheptulose-7P => ADP-LDmanHep (M00064)
- dTDP-L-Rha biosynthesis, Glc-1P => dTDP-L-Rha (M00793)
- GDP-L-Fuc biosynthesis, GDP-Man => GDP-L-Fuc (M01016)
- UDP-QuiNAc biosynthesis, UDP-GlcNAc => UDP-QuiNAc (M01009)
- UDP-ManNAcA biosynthesis, UDP-GlcNAc => UDP-ManNAcA (M01014)
